Chromatin organisation > post-translational histone modification > histone lysine methylation > JmjC group histone demethylase activities
Petunia axillaris, MapMan bin assignment (PLAZA 5.0)

Identifier: 12.3.3.8
Parent bin: Chromatin organisation > post-translational histone modification > histone lysine methylation
Child terms with annotated genes: Chromatin organisation > post-translational histone modification > histone lysine methylation > JmjC group histone demethylase activities > histone demethylase (KDM3) (10); Chromatin organisation > post-translational histone modification > histone lysine methylation > JmjC group histone demethylase activities > histone demethylase (KDM5) (1); Chromatin organisation > post-translational histone modification > histone lysine methylation > JmjC group histone demethylase activities > histone demethylase (JMJD6) (2); Chromatin organisation > post-translational histone modification > histone lysine methylation > JmjC group histone demethylase activities > histone demethylase (PKDM7) (3); Chromatin organisation > post-translational histone modification > histone lysine methylation > JmjC group histone demethylase activities > histone demethylase (PKDM8) (4); Chromatin organisation > post-translational histone modification > histone lysine methylation > JmjC group histone demethylase activities > histone demethylase (PKDM11) (1); Chromatin organisation > post-translational histone modification > histone lysine methylation > JmjC group histone demethylase activities > histone demethylase (PKDM12) (1)

Chromatin organisation > post-translational histone modification > histone lysine methylation > JmjC group histone demethylase activities > histone demethylase (KDM3) (10):
Peaxi162Scf00061g00915, Peaxi162Scf00090g00126, Peaxi162Scf00090g00813, Peaxi162Scf00090g00818, Peaxi162Scf00090g00913, Peaxi162Scf00178g00411, Peaxi162Scf00342g01333, Peaxi162Scf00612g00037, Peaxi162Scf00740g00019, Peaxi162Scf01391g00216

Chromatin organisation > post-translational histone modification > histone lysine methylation > JmjC group histone demethylase activities > histone demethylase (KDM5) (1):
Peaxi162Scf00119g00838

Chromatin organisation > post-translational histone modification > histone lysine methylation > JmjC group histone demethylase activities > histone demethylase (JMJD6) (2):
Peaxi162Scf00030g01716, Peaxi162Scf00203g00029

Chromatin organisation > post-translational histone modification > histone lysine methylation > JmjC group histone demethylase activities > histone demethylase (PKDM7) (3):
Peaxi162Scf00528g00121, Peaxi162Scf00670g00350, Peaxi162Scf00987g00011

Chromatin organisation > post-translational histone modification > histone lysine methylation > JmjC group histone demethylase activities > histone demethylase (PKDM8) (4):
Peaxi162Scf00133g00724, Peaxi162Scf00045g00226, Peaxi162Scf00456g00038, Peaxi162Scf00516g00665

Chromatin organisation > post-translational histone modification > histone lysine methylation > JmjC group histone demethylase activities > histone demethylase (PKDM11) (1):
Peaxi162Scf00089g01633

Chromatin organisation > post-translational histone modification > histone lysine methylation > JmjC group histone demethylase activities > histone demethylase (PKDM12) (1):
Peaxi162Scf00559g00213
